L-cysteine biosynthesis in Simplicispira metamorpha

Class: Amino-acid biosynthesis. Proteins placed by automatic annotation (unreviewed entries).

Sub-pathway: L-cysteine from L-serine
Step 2 of 2: cysteine synthase (EC 2.5.1.47). Genes: EV674_1129 (A0A4R2N8Y0), EV674_1073 (A0A4R2NCX6)
  O-acetyl-L-serine + hydrogen sulfide = L-cysteine + acetate [RHEA:14829]
